Urate degradation in Mesorhizobium wenxiniae

Class: Purine metabolism. Proteins placed by automatic annotation (unreviewed entries).

Other members. Genes: CIT31_03035 (A0A271KNW3)
